# Insulin receptor substrate 2 with Phosphorylation (Insulin receptor substrate 1, Irs1, UniProt P35570)

Organism: Rattus norvegicus

## Function
May mediate the control of various cellular processes by insulin. When phosphorylated by the insulin receptor binds specifically to various cellular proteins containing SH2 domains such as phosphatidylinositol 3-kinase p85 subunit or GRB2. Activates phosphatidylinositol 3-kinase when bound to the regulatory p85 subunit.

## Reactions it takes part in
Insulin receptor substrate 2 => Insulin receptor substrate 2 with Phosphorylation; catalysed by Insulin receptor
Phosphatidylinositol 4,5-bisphosphate 3-kinase + Insulin receptor substrate 1 with Phosphorylation + Insulin receptor substrate 2 with Phosphorylation => Phosphatidylinositol 4,5-bisphosphate 3-kinase complex